Phytohormone action > strigolactone > biosynthesis > carotenoid cleavage dioxygenase (CCD8)
Miscanthus sinensis, MapMan bin assignment (PLAZA 5.0)

Identifier: 11.9.1.3
Parent bin: Phytohormone action > strigolactone > biosynthesis

Genes assigned to this bin (9):
Misin04G362600, Misin07G270200, MisinT135400, Misin06G259800, Misin10G102800, Misin10G103700, Misin05G275000, Misin10G103400, Misin03G338400
